One subsystem of EMBL GEMs Hyphomonas oceanitis SCH89, a genome-scale metabolic model of Hyphomonas oceanitis SCH89: 7 reactions and 4 genes.
The model file names no subsystems; reactions are grouped by the subsystem or pathway that their identifiers have in BiGG, VMH, KEGG or MetaCyc, so a group may be only a fragment of its pathway.

1. 4 Hydroxyphenylpyruvateoxygen oxidoreductase, EC 1.13.11.27
   3-(4-Hydroxyphenyl)pyruvate + O2 → CO2 + Homogentisate  (cytosol)
   Genes: WP_035536146.1

2. Homogentisateoxygen 1 2 oxidoreductase  decyclizing, EC 1.13.11.5
   O2 + Homogentisate → H+ + 4 Maleylacetoacetate  (cytosol)

3. Maleylacetoacetate isomerase, EC 5.2.1.2
   4 Maleylacetoacetate → 4 Fumarylacetoacetate  (cytosol)
   Genes: WP_035539088.1

4. Fumarylacetoacetase, EC 3.7.1.2
   H2O + 4 Fumarylacetoacetate → Acetoacetate + Fumarate + H+  (cytosol)

5. 4 carboxy 2 hydroxymuconate 6 semialdehyde dehydrogenase, EC 1.2.1.60
   H2O + NAD+ + 2-Hydroxy-5-carboxymethylmuconate-Semialdehyde → 2 H+ + NADH + 5-Carboxymethyl-2-hydroxymuconate  (cytosol)

6. 2-hydroxyhepta-2,4-diene-1,7-dioate isomerase
   2-Hydroxyhepta-2-4-dienedioate ⇌ 2-Oxohept-3-ene-1,7-dioate  (cytosol)
   Genes: WP_035535839.1

7. 2-oxo-hept-3-ene-1,7-dioate hydratase, EC 4.2.1.-
   H2O + 2-Oxohept-3-ene-1,7-dioate → 2,4-Dihydroxyhept-2-enedioate  (cytosol)
   Genes: WP_045694622.1

Subsystem: Tyrosine metabolism